Nitrogen metabolism in Anopheles coluzzii

Class: Energy metabolism. Proteins placed by automatic annotation (unreviewed entries).

Member: glutamate synthase (NADH) (EC 1.4.1.14). Genes: ACON006360 (A0A6E8VPE3)
  2 L-glutamate + NAD(+) = L-glutamine + 2-oxoglutarate + NADH + H(+) [RHEA:13753]
